# Glycosaminoglycan biosynthesis - keratan sulfate - Haliotis cracherodii (black abalone)
KEGG pathway hcra00533
Organism: Haliotis cracherodii (black abalone) (Eukaryotes > Animals > other Protostomes > Mollusks)
Genes are placed on KEGG's reference pathway by orthology. The organism may not use every step.
Only part of this genome's gene assignments is listed here.
Class: Metabolism > Glycan biosynthesis and metabolism

## Genes
- 139443905: alpha-(1,6)-fucosyltransferase-like [K00717; EC 2.4.1.68]
- 139475609: carbohydrate sulfotransferase 1-like [K04745; EC 2.8.2.-]
- 139465373: carbohydrate 6-sulfotransferase 4 [K04746; EC 2.8.2.-]
- 139475869: beta-1,4-N-acetylgalactosaminyltransferase bre-4-like [K07968; EC 2.4.1.90, 2.4.1.38, 2.4.1.-]
- 139471040: carbohydrate sulfotransferase 5-like [K09671; EC 2.8.2.-]
- 139472000: carbohydrate sulfotransferase 5-like [K09671; EC 2.8.2.-]
